One subsystem of EMBL GEMs Salinicoccus luteus DSM 17002, a genome-scale metabolic model of Salinicoccus luteus DSM 17002: 12 reactions and 15 genes.
The model file names no subsystems; reactions are grouped by the subsystem or pathway that their identifiers have in BiGG, VMH, KEGG or MetaCyc, so a group may be only a fragment of its pathway.

- Cys-Gly + H2O -> L-Cysteine + Glycine in the cytosol. Alanyl aminopeptidase (cys-gly) (EC 3.4.13.18), encoded by WP_031544925.1 or WP_031547397.1 or WP_031548922.1.
- O-Acetyl-L-serine + Reduced thioredoxin + Thiosulfate <-> Acetate + L-Cysteine + H+ + Sulfite + Oxidized thioredoxin in the cytosol. Cysteine synthase  Thiosulfate (EC 2.5.1.47, 2.5.1.49, 4.2.99.8), encoded by WP_031547674.1.
- L-Cysteine + H2O -> Hydrogen sulfide + Ammonium + Pyruvate in the cytosol. Cysteine Desulfhydrase (EC 4.4.1.8), encoded by WP_031546443.1.
- O-Acetyl-L-serine + Hydrogen sulfide -> Acetate + L-Cysteine + H+ in the cytosol. Cysteine synthase (EC 2.5.1.65), encoded by WP_031546641.1 or WP_031546654.1 or WP_031547674.1.
- L-Cysteine -> L-Alanine + Sulfur in the cytosol. Cysteine desulfurase, encoded by WP_031548922.1.
- O-Acetyl-L-serine + Hydrogen sulfide -> Acetate + L-Cysteine in the cytosol. Cysteine synthase (EC 2.5.1.47, 2.5.1.65), encoded by WP_031547674.1.
- ATP + GTP + H2O + Sulfate -> Adenosine 5'-phosphosulfate + GDP + Phosphate + Diphosphate in the cytosol. Sulfate adenyltransferase (EC 2.7.7.4), encoded by WP_031545905.1.
- Adenosine 5'-phosphosulfate + ATP -> ADP + H+ + 3'-Phosphoadenylyl sulfate in the cytosol. Adenylyl-sulfate kinase (EC 2.7.1.25), encoded by WP_031546800.1 or WP_031547965.1.
- 3'-Phosphoadenylyl sulfate + Reduced thioredoxin -> 2 H+ + Adenosine 3',5'-bisphosphate + Sulfite + Oxidized thioredoxin in the cytosol. Phosphoadenylyl-sulfate reductase (thioredoxin) (EC 1.8.4.8), encoded by WP_031544591.1 or WP_031546815.1.
- H2O + Adenosine 3',5'-bisphosphate -> AMP + Phosphate in the cytosol. 3',5'-bisphosphate nucleotidase (EC 3.1.3.7), no gene assigned.
- Acetyl-CoA + L-Serine <-> O-Acetyl-L-serine + CoA in the cytosol. Serine O-acetyltransferase (EC 2.3.1.30), encoded by WP_031545945.1 or WP_031547756.1.
- O-Acetyl-L-serine + Thiosulfate -> Acetate + S-Sulfo-L-cysteine in the cytosol. O-acetyl-L-serine sulfhydrylase (EC 2.5.1.47), encoded by WP_031547674.1 or WP_031548663.1.

Genes: WP_031546800.1, WP_031547965.1, WP_031547674.1, WP_031544925.1, WP_031547397.1, WP_031548922.1, WP_031546443.1, WP_031546641.1, WP_031546654.1, WP_031544591.1, WP_031546815.1, WP_031545905.1, WP_031545945.1, WP_031547756.1, WP_031548663.1

Subsystem: Cysteine Metabolism